Phospholipid metabolism in Acetobacter aceti

Class: Lipid metabolism. Proteins placed by automatic annotation (unreviewed entries).

Member: acyl phosphate:glycerol-3-phosphate acyltransferase (EC 2.3.1.275). Genes: plsY (A0U92_09335, A0A1U9KKU3)
  an acyl phosphate + sn-glycerol 3-phosphate = a 1-acyl-sn-glycero-3-phosphate + phosphate [RHEA:34075]
Member: phosphate acyltransferase (EC 2.3.1.274). Genes: plsX (A0U92_14080, A0A1U9KIS4)
  a fatty acyl-[ACP] + phosphate = an acyl phosphate + holo-[ACP] [RHEA:42292]
